Organism: Ostreococcus tauri
Source: PlantRegMap
Method: promoter scan with the factor's binding motif, no further support

Genes with the motif in their promoter (398):
0000020003, 0000040001, 0000040002, 0000160001, 0000310001, 0000800002, 0000980001, 0100010052, 0100010061, 0100010070, 0100010071, 0100010077, 0100010091, 0100010189, 0100010190, 0100010281, 0100010411, 0100010450, 0100010468, 0100010492, 0100010621, 0200010007, 0200010040, 0200010054, 0200010075,
0200010162, 0200010247, 0200010297, 0200010298, 0200010360, 0200010369, 0200010370, 0200010379, 0200010420, 0200010427, 0200010428, 0200010480, 0200010492, 0200010493, 0200010558, 0200010559, 0200010580, 0200010683, 0200010721, 0200010722, 0200010741, 0200010742, 0300010008, 0300010039, 0300010090,
0300010127, 0300010128, 0300010167, 0300010178, 0300010181, 0300010230, 0300010232, 0300010258, 0300010365, 0300010601, 0400010022, 0400010023, 0400010070, 0400010080, 0400010081, 0400010111, 0400010138, 0400010181, 0400010246, 0400010304, 0400010322, 0400010404, 0400010441, 0400010480, 0400010482,
0500010045, 0500010092, 0500010169, 0500010254, 0500010291, 0500010327, 0500010355, 0500010407, 0500010498, 0600010013, 0600010094, 0600010095, 0600010225, 0600010300, 0600010301, 0600010309, 0600010333, 0600010422, 0600010430, 0600010443, 0600010447, 0700010082, 0700010130, 0700010131, 0700010155,
0700010239, 0700010320, 0700010419, 0700010421, 0800010051, 0800010056, 0800010082, 0800010112, 0800010148, 0800010228, 0800010338, 0800010340, 0800010345, 0800010369, 0800010370, 0800010380, 0800010414, 0900010001, 0900010009, 0900010045, 0900010047, 0900010259, 1000010121, 1000010142, 1000010147,
1000010160, 1000010178, 1000010226, 1000010240, 1000010241, 1000010278, 1000010306, 1000010359, 1000010361, 1100010033, 1100010195, 1100010197, 1100010207, 1100010218, 1100010236, 1100010239, 1100010300, 1100010332, 1100010345, 1200010014, 1200010040, 1200010067, 1200010127, 1200010181, 1200010214,
1300010011, 1300010056, 1400010011, 1400010014, 1400010019, 1400010025, 1400010145, 1500010006, 1500010146, 1500010147, 1500010167, 1500010168, 1500010190, 1500010245, 1500010278, 1600010100, 1600010149, 1700010003, 1700010038, 1700010039, 1700010067, 1700010087, 1700010127, 1700010215, 1700010245,
1800010012, 1800010017, 1800010018, 1800010051, 1800010068, 1800010091, 1800010138, 1800010177, 1800010210, 1900010028, 1900010063, 1900010098, 1900010100, 1900010101, 1900010102, 2000010017, 2000010018, 2000010052, 2000010068, 2000010074, estExt_fgenesh1_pg.C_Chr_02.00010084, estExt_fgenesh1_pg.C_Chr_03.00010018, estExt_fgenesh1_pg.C_Chr_03.00010055, estExt_fgenesh1_pg.C_Chr_03.00010176, estExt_fgenesh1_pg.C_Chr_03.00010215,
estExt_fgenesh1_pg.C_Chr_03.00010245, estExt_fgenesh1_pg.C_Chr_04.00010012, estExt_fgenesh1_pg.C_Chr_04.00010098, estExt_fgenesh1_pg.C_Chr_04.00010151, estExt_fgenesh1_pg.C_Chr_05.00010199, estExt_fgenesh1_pg.C_Chr_06.00010194, estExt_fgenesh1_pg.C_Chr_06.00010210, estExt_fgenesh1_pg.C_Chr_06.00010233, estExt_fgenesh1_pg.C_Chr_07.00010207, estExt_fgenesh1_pg.C_Chr_09.00010041, estExt_fgenesh1_pg.C_Chr_09.00010307, estExt_fgenesh1_pg.C_Chr_11.00010225, estExt_fgenesh1_pg.C_Chr_12.00010066, estExt_fgenesh1_pg.C_Chr_14.00010145, estExt_fgenesh1_pg.C_Chr_14.00010227, estExt_fgenesh1_pg.C_Chr_17.00010100, estExt_fgenesh1_pg.C_Chr_19.00010003, estExt_fgenesh1_pm.C_Chr_02.00010013, estExt_fgenesh1_pm.C_Chr_02.00010035, estExt_fgenesh1_pm.C_Chr_13.00010026, estExt_fgenesh1_pm.C_Chr_13.00010031, estExt_fgenesh1_pm.C_Chr_14.00010048, estExt_genewise1.C_Chr_02.00010310, estExt_genewise1.C_Chr_02.00010600, estExt_genewise1.C_Chr_03.00010232,
estExt_genewise1.C_Chr_04.00010355, estExt_genewise1.C_Chr_14.00010258, estExt_gwp_GeneWisePlus.C_Chr_02.00010077, estExt_gwp_GeneWisePlus.C_Chr_03.00010364, estExt_gwp_GeneWisePlus.C_Chr_03.00010403, estExt_gwp_GeneWisePlus.C_Chr_03.00010463, estExt_gwp_GeneWisePlus.C_Chr_04.00010488, estExt_gwp_GeneWisePlus.C_Chr_04.00010495, estExt_gwp_GeneWisePlus.C_Chr_07.00010220, estExt_gwp_GeneWisePlus.C_Chr_07.00010433, estExt_gwp_GeneWisePlus.C_Chr_08.00010296, estExt_gwp_GeneWisePlus.C_Chr_09.00010221, estExt_gwp_GeneWisePlus.C_Chr_11.00010109, estExt_gwp_GeneWisePlus.C_Chr_16.00010009, estExt_gwp_GeneWisePlus.C_Chr_18.00010207, e_gw1.01.00.214.1, e_gw1.01.00.547.1, e_gw1.02.00.146.1, e_gw1.02.00.433.1, e_gw1.02.00.448.1, e_gw1.02.00.495.1, e_gw1.02.00.521.1, e_gw1.02.00.539.1, e_gw1.02.00.55.1, e_gw1.02.00.66.1,
e_gw1.03.00.449.1, e_gw1.03.00.47.1, e_gw1.03.00.529.1, e_gw1.03.00.567.1, e_gw1.03.00.580.1, e_gw1.04.00.190.1, e_gw1.04.00.501.1, e_gw1.04.00.539.1, e_gw1.05.00.308.1, e_gw1.05.00.423.1, e_gw1.05.00.95.1, e_gw1.06.00.417.1, e_gw1.06.00.423.1, e_gw1.06.00.427.1, e_gw1.07.00.135.1, e_gw1.07.00.249.1, e_gw1.07.00.3.1, e_gw1.07.00.301.1, e_gw1.07.00.383.1, e_gw1.07.00.396.1, e_gw1.08.00.11.1, e_gw1.08.00.117.1, e_gw1.08.00.165.1, e_gw1.08.00.3.1, e_gw1.08.00.93.1,
e_gw1.09.00.13.1, e_gw1.09.00.276.1, e_gw1.09.00.361.1, e_gw1.09.00.470.1, e_gw1.10.00.278.1, e_gw1.10.00.392.1, e_gw1.10.00.431.1, e_gw1.11.00.107.1, e_gw1.12.00.129.1, e_gw1.12.00.280.1, e_gw1.12.00.294.1, e_gw1.12.00.354.1, e_gw1.12.00.363.1, e_gw1.12.00.51.1, e_gw1.14.00.231.1, e_gw1.14.00.338.1, e_gw1.15.00.248.1, e_gw1.16.00.129.1, e_gw1.16.00.176.1, e_gw1.17.00.52.1, e_gw1.18.00.187.1, fgenesh1_pg.C_Chr_01.0001000034, fgenesh1_pg.C_Chr_01.0001000056, fgenesh1_pg.C_Chr_01.0001000074, fgenesh1_pg.C_Chr_01.0001000208,
fgenesh1_pg.C_Chr_01.0001000424, fgenesh1_pg.C_Chr_02.0001000046, fgenesh1_pg.C_Chr_02.0001000059, fgenesh1_pg.C_Chr_02.0001000064, fgenesh1_pg.C_Chr_02.0001000079, fgenesh1_pg.C_Chr_02.0001000116, fgenesh1_pg.C_Chr_02.0001000282, fgenesh1_pg.C_Chr_02.0001000287, fgenesh1_pg.C_Chr_03.0001000213, fgenesh1_pg.C_Chr_03.0001000241, fgenesh1_pg.C_Chr_03.0001000244, fgenesh1_pg.C_Chr_03.0001000296, fgenesh1_pg.C_Chr_03.0001000417, fgenesh1_pg.C_Chr_04.0001000127, fgenesh1_pg.C_Chr_04.0001000129, fgenesh1_pg.C_Chr_04.0001000208, fgenesh1_pg.C_Chr_04.0001000288, fgenesh1_pg.C_Chr_04.0001000311, fgenesh1_pg.C_Chr_05.0001000289, fgenesh1_pg.C_Chr_05.0001000322, fgenesh1_pg.C_Chr_06.0001000072, fgenesh1_pg.C_Chr_06.0001000158, fgenesh1_pg.C_Chr_06.0001000226, fgenesh1_pg.C_Chr_07.0001000222, fgenesh1_pg.C_Chr_08.0001000157,
fgenesh1_pg.C_Chr_09.0001000279, fgenesh1_pg.C_Chr_09.0001000280, fgenesh1_pg.C_Chr_10.0001000051, fgenesh1_pg.C_Chr_11.0001000024, fgenesh1_pg.C_Chr_11.0001000150, fgenesh1_pg.C_Chr_11.0001000193, fgenesh1_pg.C_Chr_11.0001000216, fgenesh1_pg.C_Chr_12.0001000051, fgenesh1_pg.C_Chr_12.0001000077, fgenesh1_pg.C_Chr_12.0001000080, fgenesh1_pg.C_Chr_12.0001000105, fgenesh1_pg.C_Chr_12.0001000156, fgenesh1_pg.C_Chr_12.0001000177, fgenesh1_pg.C_Chr_13.0001000004, fgenesh1_pg.C_Chr_14.0001000009, fgenesh1_pg.C_Chr_14.0001000065, fgenesh1_pg.C_Chr_14.0001000151, fgenesh1_pg.C_Chr_14.0001000178, fgenesh1_pg.C_Chr_14.0001000218, fgenesh1_pg.C_Chr_15.0001000072, fgenesh1_pg.C_Chr_15.0001000151, fgenesh1_pg.C_Chr_16.0001000015, fgenesh1_pg.C_Chr_16.0001000054, fgenesh1_pg.C_Chr_16.0001000099, fgenesh1_pg.C_Chr_17.0001000093,
fgenesh1_pg.C_Chr_17.0001000109, fgenesh1_pg.C_Chr_18.0001000017, fgenesh1_pg.C_Chr_18.0001000052, fgenesh1_pg.C_Chr_19.0001000015, fgenesh1_pg.C_Chr_19.0001000049, fgenesh1_pg.C_Chr_19.0001000055, fgenesh1_pg.C_Chr_20.0001000062, fgenesh1_pm.C_Chr_02.0001000031, fgenesh1_pm.C_Chr_02.0001000069, fgenesh1_pm.C_Chr_03.0001000012, fgenesh1_pm.C_Chr_03.0001000023, fgenesh1_pm.C_Chr_05.0001000060, fgenesh1_pm.C_Chr_06.0001000054, fgenesh1_pm.C_Chr_07.0001000025, fgenesh1_pm.C_Chr_07.0001000067, fgenesh1_pm.C_Chr_08.0001000014, fgenesh1_pm.C_Chr_10.0001000050, fgenesh1_pm.C_Chr_11.0001000052, gw1.01.00.307.1, gw1.01.00.538.1, gw1.01.00.556.1, gw1.01.00.644.1, gw1.02.00.326.1, gw1.03.00.120.1, gw1.03.00.406.1,
gw1.03.00.441.1, gw1.03.00.481.1, gw1.03.00.543.1, gw1.05.00.374.1, gw1.05.00.392.1, gw1.05.00.437.1, gw1.05.00.530.1, gw1.06.00.431.1, gw1.07.00.233.1, gw1.07.00.48.1, gw1.08.00.6.1, gw1.08.00.71.1, gw1.10.00.71.1, gw1.11.00.198.1, gw1.11.00.262.1, gw1.11.00.285.1, gw1.12.00.295.1, gw1.12.00.316.1, gw1.12.00.402.1, gw1.15.00.247.1, gw1.15.00.261.1, gw1.19.00.16.1, gw1.19.00.26.1

Regulon: estExt_genewise1.C_Chr_06.00010302 targets
